Fatty acid biosynthesis in Cellulomonas flavigena DSM 20109

Class: Lipid metabolism. Proteins placed by automatic annotation (unreviewed entries).

Member: beta-ketoacyl-[acyl-carrier-protein] synthase III (EC 2.3.1.180). Genes: fabH (Cfla_2151, D5UG21)
  malonyl-[ACP] + acetyl-CoA + H(+) = 3-oxobutanoyl-[ACP] + CO2 + CoA [RHEA:12080]
Member: beta-ketoacyl-[acyl-carrier-protein] synthase I (EC 2.3.1.41); beta-ketoacyl-[acyl-carrier-protein] synthase II (EC 2.3.1.179). Genes: Cfla_2153 (D5UG23)
  a fatty acyl-[ACP] + malonyl-[ACP] + H(+) = a 3-oxoacyl-[ACP] + holo-[ACP] + CO2 [RHEA:22836]
  (9Z)-hexadecenoyl-[ACP] + malonyl-[ACP] + H(+) = 3-oxo-(11Z)-octadecenoyl-[ACP] + holo-[ACP] + CO2 [RHEA:55040]
Other members. Genes: acpP (Cfla_2152, D5UG22)
